Organism: Paracellulophaga baltica. Proteins placed by automatic annotation (unreviewed entries).

Sub-pathway: L-glutamate 5-semialdehyde from L-glutamate
Step 1 of 2: glutamate 5-kinase (EC 2.7.2.11). Genes: proB (SAMN04487992_105145, A0A1G7GYK0)
  L-glutamate + ATP = L-glutamyl 5-phosphate + ADP [RHEA:14877]
Step 2 of 2: glutamate-5-semialdehyde dehydrogenase (EC 1.2.1.41). Genes: proA (SAMN04487992_105144, A0A1G7GYM5)
  L-glutamate 5-semialdehyde + phosphate + NADP(+) = L-glutamyl 5-phosphate + NADPH + H(+) [RHEA:19541]

Sub-pathway: L-proline from L-glutamate 5-semialdehyde
Step 1 of 1: pyrroline-5-carboxylate reductase (EC 1.5.1.2). Genes: proC (SAMN04487992_105142, A0A1G7GYB8)
  L-proline + NADP(+) = (S)-1-pyrroline-5-carboxylate + NADPH + 2 H(+) [RHEA:14109]
  L-proline + NAD(+) = (S)-1-pyrroline-5-carboxylate + NADH + 2 H(+) [RHEA:14105]

Not placed at a step:
Other members. Genes: SAMN04487992_107290 (A0A1G7IKR6)

Pathway: L-proline biosynthesis (amino-acid biosynthesis) in Paracellulophaga baltica.
